# IL-17 signaling pathway - Pan paniscus (bonobo)
KEGG pathway pps04657
Organism: Pan paniscus (bonobo) (Eukaryotes > Animals > Mammals > Primates)
Genes are placed on KEGG's reference pathway by orthology. The organism may not use every step.
Class: Organismal Systems > Immune system

The interleukin 17 (IL-17) family, a subset of cytokines consisting of IL-17A-F, plays crucial roles in both acute and chronic inflammatory responses. IL-17A, the hallmark cytokine of the newly defined T helper 17 (TH17) cell subset, has important roles in protecting the host against extracellular pathogens, but also promotes inflammatory pathology in autoimmune disease, whereas IL-17F is mainly involved in mucosal host defense mechanisms. IL-17E (IL-25) is an amplifier of Th2 immune responses. IL-17C has biological functions similar to those of IL-17A. The functions of IL-17B and IL-17D remain largely elusive. The IL-17 family signals via their correspondent receptors and activates downstream pathways that include NF-kappaB, MAPKs and C/EBPs to induce the expression of antimicrobial peptides, cytokines and chemokines. The receptor proximal adaptor Act1 (an NF-kappaB activator 1) is considered as the master mediator in IL-17A signaling. It is likely that Act1 is a common signal adaptor also shared by other members mediated signalings in this family.

## Interactions and regulation (reference wiring, genes placed by orthology)
- Key: -> activation, -| inhibition, => induced expression, =| repressed expression, --- binding, -+- dissociation, ..> indirect effect, -/- lost interaction, ... state change.
- IL25 -> the complex of IL17RA + IL17RB
- the complex of IL17RA + IL17RB -> TRADD; the complex of TRAF6 + TRAF3IP2
- TRADD -> FADD
- FADD -> CASP3/CASP8
- the complex of TRAF6 + TRAF3IP2 -> NFKB1/RELA; FOS group (FOS, FOSB, JUN, JUND, FOSL1) (indirect effect)
- FOS group => IL4; IL5; IL13; CCL17; 100980531 [CCL11]
- NFKB1/RELA => IL4; IL5; IL13; CCL17; 100980531 [CCL11]
- TRAF3IP2 -> IL17A; IL17RA
- IL17A -> the complex of IL17RA + IL17RC
- the complex of IL17RA + IL17RC -> MAPK3/MAPK1; GSK3B (indirect effect)
- the complex of IL17RA + IL17RC --- TRAF3IP2
- TRAF3IP2 -> the complex of TRAF5 + TRAF2
- TRAF3IP2 -> TRAF6 (ubiquitination)
- TRAF6 -> the complex of MAP3K7 + TAB3 + TAB2; CEBPB
- TRAF6 -> MAPK11 group (MAPK11, MAPK12, MAPK13, MAPK14, MAPK8, MAPK10, MAPK9, MAPK3, MAPK1, MAPK6, MAPK4, MAPK7, MAPK15) (indirect effect)
- the complex of MAP3K7 + TAB3 + TAB2 -> the complex of IKBKB + CHUK + IKBKG/117977645 [IKBKG] (phosphorylation)
- the complex of IKBKB + CHUK + IKBKG/117977645 [IKBKG] phosphorylates NFKBIA
- MAPK11 group -> FOS group
- FOS group => CXCL3/100976904 [CXCL1_2_3]; CXCL5/CXCL6; CXCL8; CXCL10; CCL2; CCL20; IL6; TNF; PTGS2; CSF3; CSF2; 129395878 [DEFB4]/134730866 [DEFB4]; MUC5AC/MUC5B; 100992193 [S100A7]/100994149 [S100A7]; S100A8; S100A9; LCN2; MMP1; MMP3; MMP9; MMP13
- CEBPB => CXCL3/100976904 [CXCL1_2_3]; CXCL5/CXCL6; CXCL8; CXCL10; CCL2; CCL20; IL6; TNF; PTGS2; CSF3; CSF2; 129395878 [DEFB4]/134730866 [DEFB4]; MUC5AC/MUC5B; 100992193 [S100A7]/100994149 [S100A7]; S100A8; S100A9; LCN2; MMP1; MMP3; MMP9; MMP13
- the complex of TRAF5 + TRAF2 -> ELAVL1
- the complex of TRAF5 + TRAF2 -| SRSF1
- GSK3B -| CEBPB (phosphorylation)
- MAPK3/MAPK1 -| CEBPB (phosphorylation)
- TRAF3 -| the complex of IL17RA + IL17RC
- the complex of TNFAIP3 + ANAPC5 -| TRAF6
- the complex of TNFAIP3 + ANAPC5 --- the complex of IL17RA + IL17RC
- TBK1 -| TRAF3IP2 (phosphorylation)
- NFKB1/RELA => CXCL3/100976904 [CXCL1_2_3]; CXCL5/CXCL6; CXCL8; CXCL10; CCL2; CCL20; IL6; TNF; PTGS2; CSF3; CSF2; 129395878 [DEFB4]/134730866 [DEFB4]; MUC5AC/MUC5B; 100992193 [S100A7]/100994149 [S100A7]; S100A8; S100A9; LCN2; MMP1; MMP3; MMP9; MMP13
- NFKB1/RELA -+- NFKBIA
- IL17F -> the complex of IL17RA + IL17RC
- TRAF4/134730482 [TRAF4] -| TRAF3IP2
- IKBKE -> TRAF3IP2 (phosphorylation)
- USP25 -| TRAF6; the complex of TRAF5 + TRAF2
- IL17C -> the complex of IL17RA + IL17RE
- the complex of IL17RA + IL17RE -> the complex of TRAF6 + TRAF3IP2
- the complex of TRAF6 + TRAF3IP2 -> NFKB1/RELA; FOS group (indirect effect)
- FOS group => IL1B; IFNG
- NFKB1/RELA => IL1B; IFNG
- IL17B -> IL17RB
- IL17RB -> the complex of TRAF6 + TRAF3IP2
- the complex of TRAF6 + TRAF3IP2 -> NFKB1/RELA; FOS group (indirect effect)

## Genes
- MAPK7 (100967254): mitogen-activated protein kinase 7 isoform X2 [K04464; EC 2.7.11.24]
- IL17RA (100967401): interleukin-17 receptor A [K05164]
- IL6 (100967827): interleukin-6 isoform X2 [K05405]
- FADD (100968673): FAS-associated death domain protein [K02373]
- JUND (100969299): transcription factor JunD [K04449]
- LCN2 (100971031): neutrophil gelatinase-associated lipocalin isoform X1 [K21129]
- TRAF3IP2 (100971252): E3 ubiquitin ligase TRAF3IP2 isoform X1 [K21124]
- CSF3 (100972250): granulocyte colony-stimulating factor isoform X1 [K05423]
- MAPK15 (100972270): mitogen-activated protein kinase 15 isoform X2 [K19603; EC 2.7.11.24]
- GSK3B (100972306): glycogen synthase kinase-3 beta isoform X2 [K03083; EC 2.7.11.26]
- NFKBIA (100972867): NF-kappa-B inhibitor alpha [K04734]
- HSP90AB1 (100973292): heat shock protein HSP 90-beta [K04079]
- MAP3K7 (100974026): mitogen-activated protein kinase kinase kinase 7 isoform X1 [K04427; EC 2.7.11.25]
- IL17RB (100974458): interleukin-17 receptor B isoform X1 [K05165]
- MMP9 (100974722): matrix metalloproteinase-9 [K01403; EC 3.4.24.35]
- CASP3 (100974934): caspase-3 isoform X1 [K02187; EC 3.4.22.56]
- CCL20 (100975240): C-C motif chemokine 20 [K14625]
- TRAF4 (100975513): TNF receptor-associated factor 4 isoform X1 [K09848]
- CXCL3 (100975544): C-X-C motif chemokine 3 [K05505]
- CXCL5 (100975892): C-X-C motif chemokine 5 isoform X2 [K05506]
- ELAVL1 (100976065): ELAV-like protein 1 [K13088]
- 100976904: growth-regulated alpha protein [K05505]
- TAB3 (100977248): TGF-beta-activated kinase 1 and MAP3K7-binding protein 3 isoform X2 [K12793]
- TNF (100977674): tumor necrosis factor [K03156]
- CXCL6 (100977683): C-X-C motif chemokine 6 [K05506]
- TRAF5 (100978119): TNF receptor-associated factor 5 isoform X2 [K09849]
- CXCL8 (100978369): interleukin-8 [K10030]
- CASP8 (100978497): caspase-8 isoform X1 [K04398; EC 3.4.22.61]
- CCL17 (100979073): C-C motif chemokine 17 [K21083]
- NFKB1 (100979341): nuclear factor NF-kappa-B p105 subunit isoform X1 [K02580]
- IL25 (100979419): interleukin-25 isoform X1 [K05493]
- MAPK3 (100979542): mitogen-activated protein kinase 3 isoform X1 [K04371; EC 2.7.11.24]
- 100979779: LOW QUALITY PROTEIN: putative heat shock protein HSP 90-beta 4 [K04079]
- IL17B (100980380): interleukin-17B [K05490]
- HSP90B1 (100980415): endoplasmin isoform X2 [K09487]
- 100980531: eotaxin isoform X3 [K16597]
- IL17F (100980759): interleukin-17F [K05494]
- TRAF3 (100980798): TNF receptor-associated factor 3 isoform X1 [K03174]
- JUN (100980908): transcription factor Jun [K04448]
- MAPK11 (100980937): mitogen-activated protein kinase 11 isoform X1 [K04441; EC 2.7.11.24]
- CCL2 (100981087): C-C motif chemokine 2 [K14624]
- MAPK12 (100981268): mitogen-activated protein kinase 12 isoform X1 [K04441; EC 2.7.11.24]
- IL17A (100981422): interleukin-17A [K05489]
- TRAF2 (100982095): TNF receptor-associated factor 2 isoform X1 [K03173; EC 2.3.2.27]
- MAPK8 (100982480): mitogen-activated protein kinase 8 isoform X1 [K04440; EC 2.7.11.24]
- MAPK13 (100982544): mitogen-activated protein kinase 13 isoform X4 [K04441; EC 2.7.11.24]
- HSP90AA1 (100983575): heat shock protein HSP 90-alpha [K04079]
- MAPK14 (100983649): mitogen-activated protein kinase 14 isoform X4 [K04441; EC 2.7.11.24]
- TRAF6 (100983960): TNF receptor-associated factor 6 [K03175; EC 2.3.2.27]
- MAPK10 (100984173): mitogen-activated protein kinase 10 isoform X5 [K04440; EC 2.7.11.24]
- IL17RC (100985363): interleukin-17 receptor C isoform X25 [K05166]
- PTGS2 (100985650): prostaglandin G/H synthase 2 [K11987; EC 1.14.99.1]
- IKBKG (100987483): NF-kappa-B essential modulator isoform X1 [K07210]
- IL17C (100987591): interleukin-17C [K05491]
- FOS (100987957): protein c-Fos [K04379]
- RELA (100988429): transcription factor p65 isoform X1 [K04735]
- IL17RE (100988743): interleukin-17 receptor E isoform X1 [K05168]
- IL4 (100988878): interleukin-4 isoform X1 [K05430]
- MAPK6 (100988980): mitogen-activated protein kinase 6 [K06855; EC 2.7.11.24]
- ANAPC5 (100989015): anaphase-promoting complex subunit 5 isoform X1 [K03352]
- USP25 (100989025): ubiquitin carboxyl-terminal hydrolase 25 isoform X4 [K11849; EC 3.4.19.12]
- TRADD (100989209): tumor necrosis factor receptor type 1-associated DEATH domain protein isoform X1 [K03171]
- IKBKB (100989390): inhibitor of nuclear factor kappa-B kinase subunit beta isoform X1 [K07209; EC 2.7.11.10]
- MAPK4 (100989422): mitogen-activated protein kinase 4 isoform X1 [K06855; EC 2.7.11.24]
- FOSB (100989480): protein FosB isoform X1 [K09029]
- IL13 (100989787): interleukin-13 isoform X1 [K05435]
- MAPK9 (100990080): mitogen-activated protein kinase 9 isoform X1 [K04440; EC 2.7.11.24]
- TBK1 (100990211): serine/threonine-protein kinase TBK1 [K05410; EC 2.7.11.10]
- FOSL1 (100990915): fos-related antigen 1 isoform X1 [K04502]
- IL5 (100991249): interleukin-5 [K05428]
- IFNG (100991779): interferon gamma [K04687]
- 100992193: protein S100-A7 [K21126]
- TAB2 (100992480): TGF-beta-activated kinase 1 and MAP3K7-binding protein 2 isoform X1 [K04404]
- IKBKE (100992569): inhibitor of nuclear factor kappa-B kinase subunit epsilon isoform X1 [K07211; EC 2.7.11.10]
- CXCL10 (100992984): C-X-C motif chemokine 10 [K12671]
- S100A8 (100993118): protein S100-A8 [K21127]
- IL1B (100993613): interleukin-1 beta [K04519]
- 100994149: protein S100-A7-like [K21126]
- MMP13 (100994591): collagenase 3 [K07994; EC 3.4.24.-]
- TNFAIP3 (100994797): tumor necrosis factor alpha-induced protein 3 isoform X2 [K11859; EC 3.4.19.12]
- SRSF1 (100994834): serine/arginine-rich splicing factor 1 isoform X1 [K12890]
- CHUK (100995228): inhibitor of nuclear factor kappa-B kinase subunit alpha isoform X1 [K04467; EC 2.7.11.10]
- MMP1 (100995251): interstitial collagenase [K01388; EC 3.4.24.7]
- S100A9 (100995530): protein S100-A9 [K21128]
- MAPK1 (100995567): mitogen-activated protein kinase 1 [K04371; EC 2.7.11.24]
- MMP3 (100995831): stromelysin-1 [K01394; EC 3.4.24.17]
- CSF2 (100995954): granulocyte-macrophage colony-stimulating factor [K05427]
- MUC5AC (103785358): mucin-5AC [K13908]
- CEBPB (117977136): CCAAT/enhancer-binding protein beta [K10048]
- 117977645: NF-kappa-B essential modulator-like isoform X1 [K07210]
- MUC5B (129393333): mucin-5B [K13908]
- 129395878: defensin beta 4A [K21100]
- 134730482: TNF receptor-associated factor 4 [K09848]
- 134730866: defensin beta 4A [K21100]

## Related pathways
- MAPK signaling pathway; Cytokine-cytokine receptor interaction; NF-kappa B signaling pathway; Apoptosis; Th17 cell differentiation
